# Polyketide sugar unit biosynthesis - Mobiluncus curtisii
KEGG pathway mcu00523
Organism: Mobiluncus curtisii (Prokaryotes > Bacteria > Actinomycetota > Mobiluncus)
Genes are placed on KEGG's reference pathway by orthology. The organism may not use every step.
Class: Metabolism > Metabolism of terpenoids and polyketides

dTDP-L-Rha biosynthesis, Glc-1P => dTDP-L-Rha (module M00793, complete in this genome):
1. D-Glucose 1-phosphate => dTDP-glucose. dTTP + D-Glucose 1-phosphate <=> Diphosphate + dTDP-glucose (R02328, EC 2.7.7.24). Catalysed by glucose-1-phosphate thymidylyltransferase: rfbA (HMPREF0573_11076).
2. dTDP-glucose => dTDP-4-oxo-6-deoxy-D-glucose. dTDP-glucose <=> dTDP-4-oxo-6-deoxy-D-glucose + H2O (R06513, EC 4.2.1.46). Catalysed by dTDP-glucose 4,6-dehydratase: rfbB (HMPREF0573_11067).
3. dTDP-4-oxo-6-deoxy-D-glucose <=> dTDP-4-dehydro-beta-L-rhamnose (R06514, EC 5.1.3.13). Catalysed by dTDP-4-dehydrorhamnose 3,5-epimerase: rfbC (HMPREF0573_11060).
4. dTDP-4-dehydro-beta-L-rhamnose => dTDP-L-rhamnose. dTDP-L-rhamnose + NADP+ <=> dTDP-4-dehydro-beta-L-rhamnose + NADPH + H+ (R02777, EC 1.1.1.133). Catalysed by dTDP-4-dehydrorhamnose reductase: rfbD (HMPREF0573_11075).

Compounds on the reference map, across all species:
D-Glucose 1-phosphate; dTDP-4-dehydro-beta-L-rhamnose; dTDP-glucose; dTDP-L-rhamnose; dTDP-4-amino-4,6-dideoxy-D-glucose; dTDP-D-fucose; dTDP-4-oxo-6-deoxy-D-glucose; dTDP-3-oxo-6-deoxy-D-glucose; dTDP-3-oxo-4,6-dideoxy-D-glucose; dTDP-3-amino-3,4,6-trideoxy-D-glucose; dTDP-D-desosamine; dTDP-6-deoxy-D-allose; dTDP-3-methyl-4-oxo-2,6-dideoxy-L-allose; dTDP-L-mycarose; Maltol; dTDP-L-megosamine; dTDP-L-olivose; dTDP-L-oleandrose; dTDP-4-oxo-2,6-dideoxy-D-glucose; dTDP-3-amino-3,6-dideoxy-D-glucose; dTDP-4-oxo-6-deoxy-D-allose; dTDP-4-oxo-2,6-dideoxy-L-mannose; dTDP-4-oxo-2,6-dideoxy-D-allose; dTDP-2,6-dideoxy-D-glycero-hex-2-enos-4-ulose; dTDP-2,6-dideoxy-L-glycero-hex-2-enos-4-ulose; dTDP-2,6-dideoxy-L-erythro-hexos-3-ulose; dTDP-D-mycaminose; dTDP-3-oxo-2,6-dideoxy-D-glucose; dTDP-2,6-dideoxy-D-kanosamine; dTDP-D-angolosamine; dTDP-4-oxo-2,3,6-trideoxy-D-glucose; dTDP-4-amino-2,3,4,6-tetradeoxy-D-glucose; dTDP-D-forosamine; dTDP-L-ristosamine

Modules complete in this genome:
* dTDP-L-Rha biosynthesis, Glc-1P => dTDP-L-Rha (M00793)
